ABC transporters - Calditerrivibrio nitroreducens
KEGG pathway cni02010
Organism: Calditerrivibrio nitroreducens (Prokaryotes > Bacteria > Deferribacterota > Calditerrivibrio)
Derived from the reference map by orthology, which does not show that the pathway is active here.
Class: Environmental Information Processing > Membrane transport

## Interactions and regulation (reference wiring, genes placed by orthology)
- Key: -> activation, -| inhibition, => induced expression, =| repressed expression, --- binding, -+- dissociation, ..> indirect effect, -/- lost interaction, ... state change.
- Orthophosphate is linked to the complex of Calni_1573 [pstB] + Calni_1574 [pstA] + Calni_1575 [pstC] + Calni_1576 [pstS] (relation type not given)
- Molybdate is linked to the complex of Calni_0688 [modC]/Calni_1521 [modC] + Calni_0689 [modB]/Calni_1522 [modB] + Calni_0690 [modA]/Calni_1526 [modA] (relation type not given)
- Lipoprotein is linked to the complex of Calni_0132 [lolD] + Calni_0133 [lolC_E_F] (relation type not given)
- Lipopolysaccharide is linked to the complex of Calni_1431 [lptB] + Calni_0844 [lptG] + Calni_0843 [lptF] (relation type not given)
- Heme is linked to the complex of Calni_1686 [ccmA] + Calni_1685 [ccmB] + Calni_1684 [ccmC] (relation type not given)
- L-Valine/L-Leucine/L-Isoleucine is linked to the complex of Calni_0694 [livF]/Calni_0896 [livF]/Calni_1821 [livF] + Calni_0695 [livG]/Calni_0895 [livG]/Calni_1826 [livG] + Calni_0696 [livM]/Calni_0894 [livM]/Calni_1823 [livM] + Calni_0697 [livH]/Calni_0893 [livH]/Calni_1824 [livH] + Calni_0698 [livK] group (Calni_0698 [livK], Calni_0891 [livK], Calni_0892 [livK], Calni_1822 [livK]) (relation type not given)
- Phospholipid is linked to the complex of Calni_0909 [mlaF] + Calni_0908 [mlaE]/Calni_1580 [mlaE] + Calni_0910 [mlaD]/Calni_1582 [mlaD] (relation type not given)
- Adenosine/Inosine/Uridine is linked to the complex of Calni_1283 [bmpA] + Calni_1286 [nupC] + Calni_1284 [nupA] + Calni_1285 [nupB] (relation type not given)
- Zinc cation is linked to the complex of Calni_0778 [znuC] + Calni_0779 [znuB] + Calni_0777 [znuA] (relation type not given)
- Cobalt ion is linked to the complex of Calni_0440 [cbiQ] + Calni_0441 [cbiM] + Calni_0439 [cbiO] (relation type not given)
- Nickel is linked to the complex of Calni_0440 [cbiQ] + Calni_0441 [cbiM] + Calni_0439 [cbiO] (relation type not given)

## Genes
- Calni_0690: molybdenum ABC transporter, periplasmic molybdate-binding protein [K02020]
- Calni_1526: molybdenum ABC transporter, periplasmic molybdate-binding protein [K02020]
- Calni_0689: molybdate ABC transporter, inner membrane subunit [K02018]
- Calni_1522: molybdate ABC transporter, inner membrane subunit [K02018]
- Calni_0688: ABC transporter related protein [K02017; EC 7.3.2.5]
- Calni_1521: ABC transporter related protein [K02017; EC 7.3.2.5]
- Calni_0910: Mammalian cell entry related domain protein [K02067]
- Calni_1582: Mammalian cell entry related domain protein [K02067]
- Calni_0908: protein of unknown function DUF140 [K02066]
- Calni_1580: protein of unknown function DUF140 [K02066]
- Calni_0909: ABC transporter related protein [K02065]
- Calni_1283: nucleoside-binding protein [K07335]
- Calni_1285: inner-membrane translocator [K23535]
- Calni_1286: nucleoside ABC transporter membrane protein [K23536]
- Calni_1284: nucleoside ABC transporter ATP-binding protein [K23537]
- Calni_1576: phosphate ABC transporter substrate-binding protein, PhoT family [K02040]
- Calni_1575: binding-protein-dependent transport systems inner membrane component [K02037]
- Calni_1574: phosphate ABC transporter, inner membrane subunit PstA [K02038]
- Calni_1573: phosphate ABC transporter ATP-binding protein, PhoT family [K02036; EC 7.3.2.1]
- Calni_0698: Extracellular ligand-binding receptor [K01999]
- Calni_0891: amino acid/amide ABC transporter substrate-binding protein, HAAT family [K01999]
- Calni_0892: amino acid/amide ABC transporter substrate-binding protein, HAAT family [K01999]
- Calni_1822: Extracellular ligand-binding receptor [K01999]
- Calni_0697: amino acid/amide ABC transporter membrane protein 1, HAAT family [K01997]
- Calni_0893: amino acid/amide ABC transporter membrane protein 1, HAAT family [K01997]
- Calni_1824: amino acid/amide ABC transporter membrane protein 1, HAAT family [K01997]
- Calni_0696: amino acid/amide ABC transporter membrane protein 2, HAAT family [K01998]
- Calni_0894: amino acid/amide ABC transporter membrane protein 2, HAAT family [K01998]
- Calni_1823: inner-membrane translocator [K01998]
- Calni_0695: amino acid/amide ABC transporter ATP-binding protein 1, HAAT family [K01995]
- Calni_0895: amino acid/amide ABC transporter ATP-binding protein 1, HAAT family [K01995]
- Calni_1826: amino acid/amide ABC transporter ATP-binding protein 1, HAAT family [K01995]
- Calni_0694: amino acid/amide ABC transporter ATP-binding protein 2, HAAT family [K01996]
- Calni_0896: amino acid/amide ABC transporter ATP-binding protein 2, HAAT family [K01996]
- Calni_1821: amino acid/amide ABC transporter ATP-binding protein 2, HAAT family [K01996]
- Calni_0777: periplasmic solute binding protein [K09815]
- Calni_0779: ABC-3 protein [K09816]
- Calni_0778: ABC transporter related protein [K09817; EC 7.2.2.20]
- Calni_0441: cobalamin (vitamin B12) biosynthesis CbiM protein [K02007]
- Calni_0440: cobalt transport protein [K02008]
- Calni_0439: ABC transporter related protein [K02006]
- Calni_0133: protein of unknown function DUF214 [K09808]
- Calni_0132: ABC transporter related protein [K09810; EC 7.6.2.-]
- Calni_1684: cytochrome c assembly protein [K02195]
- Calni_1685: cytochrome c-type biogenesis protein CcmB [K02194]
- Calni_1686: ABC transporter related protein [K02193; EC 7.6.2.5]
- Calni_0843: permease YjgP/YjgQ family protein [K07091]
- Calni_0844: permease YjgP/YjgQ family protein [K11720]
- Calni_1431: ABC transporter related protein [K06861; EC 7.5.2.5]
- Calni_0971: protein of unknown function DUF214 [K09811]
- Calni_0970: Sigma 54 interacting domain protein [K09812]
- Calni_0167: lipid
